Metabolic network seed_Seed158879_1 of Staphylococcus aureus (strain N315): one group of reactions.

- FACOAL140(ISO) (rxn05247): CoA + ATP + fa1 => diphosphate + AMP + fa1coa [cytoplasm]. Genes: peg.547 or peg.231
- FACOAL150(anteiso) (rxn05248): CoA + ATP + fa4 => diphosphate + AMP + fa4coa [cytoplasm]. Genes: peg.547 or peg.231
- FACOAL150(ISO) (rxn05249): CoA + ATP + fa3 => diphosphate + AMP + fa3coa [cytoplasm]. Genes: peg.547 or peg.231
- FACOAL160(ISO) (rxn05250): CoA + ATP + fa6 => diphosphate + AMP + fa6coa [cytoplasm]. Genes: peg.547 or peg.231
- FACOAL170(anteiso) (rxn05251): CoA + ATP + fa12 => diphosphate + AMP + fa12coa [cytoplasm]. Genes: peg.547 or peg.231
- FACOAL170(ISO) (rxn05252): CoA + ATP + fa11 => diphosphate + AMP + fa11coa [cytoplasm]. Genes: peg.547 or peg.231
- acyl-coenzyme A ligase (rxn09449): CoA + ATP + octadecanoate => octadecanoyl-CoA + diphosphate + AMP [cytoplasm]. Genes: peg.547 or peg.231
- O-Succinylbenzoate:CoA ligase (AMP-forming) (rxn02831): 2-succinylbenzoate + CoA + ATP => diphosphate + AMP + 2-succinylbenzoyl-CoA [cytoplasm]. Genes: peg.1666
- Succinate:CoA ligase (ADP-forming) (rxn00285): succinyl-CoA + ADP + phosphate <=> CoA + ATP + succinate [cytoplasm]. Genes: peg.1123 and peg.1124
- Propionyladenylate:CoA propionyltransferase (rxn00675): CoA + propanoyl-AMP(1-) => propanoyl-CoA + AMP + H(+) [cytoplasm]. Genes: peg.1605
- ATP:propanoate adenylyltransferase (rxn00986): diphosphate + propanoyl-AMP(1-) => propanoate + ATP + H(+) [cytoplasm]. Genes: peg.1605
- Propanoate:CoA ligase (ADP-forming) (rxn00669): propanoate + CoA + ATP <=> propanoyl-CoA + ADP + phosphate [cytoplasm]. Genes: peg.1605
- Acetate:CoA ligase (AMP-forming) (rxn00175): acetyl-CoA + diphosphate + AMP <=> CoA + ATP + acetate [cytoplasm]. Genes: peg.1605
- acyl-coenzyme A ligase (rxn05736): CoA + ATP + tetradecanoate => tetradecanoyl-CoA + diphosphate + AMP [cytoplasm]. Genes: peg.547 or peg.231
- Palmitate:CoA ligase (AMP-forming) (rxn00947): hexadecanoate + CoA + ATP => hexadecanoyl-CoA + diphosphate + AMP [cytoplasm]. Genes: peg.547 or peg.231
- 6-Carboxyhyxanoate:CoA ligase (AMP-forming) (rxn02296): CoA + ATP + heptanedioate => diphosphate + AMP + 6-carboxyhexanoyl-CoA [cytoplasm]. Genes: peg.2296

Group: Ligases: forming carbon-sulfur bonds (EC 6.2)
